AGORA2 Parabacteroides johnsonii CL02T12C29: Bile acid metabolism
Organism: Parabacteroides johnsonii CL02T12C29
3 reactions and 2 genes.
Reactions are grouped by the subsystem they have in other AGORA2 strains.

- 7alpha,12alpha-Dihydroxy-3-oxochol-4-enoate <-> H2O + 12alpha-Hydroxy-3-oxochola-4,6-dienoate in the cytoplasm. 7alpha,12alpha-dihydroxy-3-oxochol-4-enoate hydro-lyase, encoded by WP_008156903.1 or WP_008153998.1.
- Glycodeoxycholic Acid + H2O -> deoxycholic acid + Glycine + H+ in the periplasm. Glycodeoxycholate hydrolysis by bile salt hydrolase (EC 3.5.1.24), periplasmatic, no gene assigned.
- H2O + Taurodeoxycholic acid -> deoxycholic acid + Taurine in the periplasm. Taurodeoxycholate hydrolysis by bile salt hydrolase (EC 3.5.1.24), periplasmatic, no gene assigned.

Genes: WP_008156903.1, WP_008153998.1